A KEGG organism pathway
Organism: Polymorphospora rubra (Prokaryotes > Bacteria > Actinomycetota > Polymorphospora)
Projected from a reference pathway through KEGG orthologs, so not all of it need apply to this organism.

Reaction sequence 1
(1) 5-Phospho-alpha-D-ribose 1-diphosphate + L-Glutamine => 5-Phosphoribosylamine. 5-Phosphoribosylamine + Diphosphate + L-Glutamate <=> L-Glutamine + 5-Phospho-alpha-D-ribose 1-diphosphate + H2O (R01072, EC 2.4.2.14). Catalysed by amidophosphoribosyltransferase: purF (Prubr_23340).
(2) 5-Phosphoribosylamine => 5'-Phosphoribosylglycinamide. ATP + 5-Phosphoribosylamine + Glycine <=> ADP + Orthophosphate + 5'-Phosphoribosylglycinamide (R04144, EC 6.3.4.13). Catalysed by phosphoribosylamine---glycine ligase: purD (Prubr_23520).
(3) 5'-Phosphoribosylglycinamide => 5'-Phosphoribosyl-N-formylglycinamide. 10-Formyltetrahydrofolate + 5'-Phosphoribosylglycinamide <=> Tetrahydrofolate + 5'-Phosphoribosyl-N-formylglycinamide (R04325, EC 2.1.2.2). Catalysed by phosphoribosylglycinamide formyltransferase 1: purN (Prubr_14800).
(4) 5'-Phosphoribosyl-N-formylglycinamide => 2-(Formamido)-N1-(5'-phosphoribosyl)acetamidine. ATP + 5'-Phosphoribosyl-N-formylglycinamide + L-Glutamine + H2O <=> ADP + Orthophosphate + 2-(Formamido)-N1-(5'-phosphoribosyl)acetamidine + L-Glutamate (R04463, EC 6.3.5.3). Catalysed by phosphoribosylformylglycinamidine synthase subunit PurS: purS (Prubr_23390); phosphoribosylformylglycinamidine synthase subunit PurQ / glutaminase: purL_2 (Prubr_23380); phosphoribosylformylglycinamidine synthase subunit PurL: purL_1 (Prubr_23370).
(5) 2-(Formamido)-N1-(5'-phosphoribosyl)acetamidine => Aminoimidazole ribotide. ATP + 2-(Formamido)-N1-(5'-phosphoribosyl)acetamidine <=> ADP + Orthophosphate + Aminoimidazole ribotide (R04208, EC 6.3.3.1). Catalysed by phosphoribosylformylglycinamidine cyclo-ligase: purM (Prubr_23330).
(6) Aminoimidazole ribotide => 5-Carboxyamino-1-(5-phospho-D-ribosyl)imidazole. ATP + Aminoimidazole ribotide + HCO3- <=> ADP + Orthophosphate + 5-Carboxyamino-1-(5-phospho-D-ribosyl)imidazole (R07404, EC 6.3.4.18). Catalysed by 5-(carboxyamino)imidazole ribonucleotide synthase: purK (Prubr_13960).
(7) 5-Carboxyamino-1-(5-phospho-D-ribosyl)imidazole <=> 1-(5-Phospho-D-ribosyl)-5-amino-4-imidazolecarboxylate (R07405, EC 5.4.99.18). Catalysed by 5-(carboxyamino)imidazole ribonucleotide mutase: purE (Prubr_13950).
(8) 1-(5-Phospho-D-ribosyl)-5-amino-4-imidazolecarboxylate <=> 1-(5'-Phosphoribosyl)-5-amino-4-(N-succinocarboxamide)-imidazole. ATP + 1-(5-Phospho-D-ribosyl)-5-amino-4-imidazolecarboxylate + L-Aspartate <=> ADP + Orthophosphate + 1-(5'-Phosphoribosyl)-5-amino-4-(N-succinocarboxamide)-imidazole (R04591, EC 6.3.2.6). Catalysed by phosphoribosylaminoimidazole-succinocarboxamide synthase: purC (Prubr_35310).
(9) 1-(5'-Phosphoribosyl)-5-amino-4-(N-succinocarboxamide)-imidazole <=> 1-(5'-Phosphoribosyl)-5-amino-4-imidazolecarboxamide. 1-(5'-Phosphoribosyl)-5-amino-4-(N-succinocarboxamide)-imidazole <=> Fumarate + 1-(5'-Phosphoribosyl)-5-amino-4-imidazolecarboxamide (R04559, EC 4.3.2.2). Catalysed by adenylosuccinate lyase: Prubr_23430.
(10) 1-(5'-Phosphoribosyl)-5-amino-4-imidazolecarboxamide => 1-(5'-Phosphoribosyl)-5-formamido-4-imidazolecarboxamide. 10-Formyltetrahydrofolate + 1-(5'-Phosphoribosyl)-5-amino-4-imidazolecarboxamide <=> Tetrahydrofolate + 1-(5'-Phosphoribosyl)-5-formamido-4-imidazolecarboxamide (R04560, EC 2.1.2.3). Catalysed by phosphoribosylaminoimidazolecarboxamide formyltransferase / IMP cyclohydrolase: purH (Prubr_14790), Prubr_53970.
(11) 1-(5'-Phosphoribosyl)-5-formamido-4-imidazolecarboxamide <=> IMP. IMP + H2O <=> 1-(5'-Phosphoribosyl)-5-formamido-4-imidazolecarboxamide (R01127, EC 3.5.4.10). Catalysed by phosphoribosylaminoimidazolecarboxamide formyltransferase / IMP cyclohydrolase: purH, Prubr_53970.

Reaction sequence 2
(1) IMP => Xanthosine 5'-phosphate. IMP + NAD+ + H2O <=> Xanthosine 5'-phosphate + NADH + H+ (R01130, EC 1.1.1.205). Catalysed by IMP dehydrogenase: guaB_1 (Prubr_15120), guaB_2 (Prubr_15130), Prubr_72930.
(2) Xanthosine 5'-phosphate => GMP. ATP + Xanthosine 5'-phosphate + Ammonia <=> AMP + Diphosphate + GMP (R01230, EC 6.3.5.2). Catalysed by GMP synthase (glutamine-hydrolysing): guaA_2 (Prubr_15080). Alternatively: ATP + Xanthosine 5'-phosphate + L-Glutamine + H2O <=> AMP + Diphosphate + GMP + L-Glutamate (R01231, EC 6.3.5.2). Catalysed by GMP synthase (glutamine-hydrolysing): guaA_2.
(3) GMP <=> GDP. ATP + GMP <=> ADP + GDP (R00332, EC 2.7.4.8). Catalysed by guanylate kinase: Prubr_16340, Prubr_49050.
(4) GDP <=> GTP. ATP + GDP <=> ADP + GTP (R00330, EC 2.7.4.6). Catalysed by nucleoside-diphosphate kinase: ndk (Prubr_08600).

Reaction sequence 3
(1) IMP => N6-(1,2-Dicarboxyethyl)-AMP. GTP + IMP + L-Aspartate <=> GDP + Orthophosphate + N6-(1,2-Dicarboxyethyl)-AMP (R01135, EC 6.3.4.4). Catalysed by adenylosuccinate synthase: purA_1 (Prubr_23530), purA_2 (Prubr_60130).
(2) N6-(1,2-Dicarboxyethyl)-AMP => AMP. N6-(1,2-Dicarboxyethyl)-AMP <=> Fumarate + AMP (R01083, EC 4.3.2.2). Catalysed by adenylosuccinate lyase: Prubr_23430.
(3) AMP <=> ADP. ATP + AMP <=> 2 ADP (R00127, EC 2.7.4.3). Catalysed by adenylate kinase: adk_1 (Prubr_15820), adk_2 (Prubr_55780).
(4) ADP <=> ATP. ATP + NDP <=> ADP + Nucleoside triphosphate (R00331, EC 2.7.4.6). Catalysed by nucleoside-diphosphate kinase: ndk.

Reaction sequence 4
(1) ADP => dADP. dADP + Thioredoxin disulfide + H2O <=> Thioredoxin + ADP (R02017, EC 1.17.4.1). Catalysed by ribonucleoside-diphosphate reductase alpha chain: nrdA (Prubr_41550), Prubr_57010; ribonucleoside-diphosphate reductase beta chain: nrdB (Prubr_57020).
(2) dADP <=> dATP. ATP + dADP <=> ADP + dATP (R01137, EC 2.7.4.6). Catalysed by nucleoside-diphosphate kinase: ndk.
(3) New starting compound: GDP => dGDP. dGDP + Thioredoxin disulfide + H2O <=> GDP + Thioredoxin (R02019, EC 1.17.4.1). Catalysed by ribonucleoside-diphosphate reductase alpha chain: nrdA, Prubr_57010; ribonucleoside-diphosphate reductase beta chain: nrdB.
(4) dGDP <=> dGTP. ATP + dGDP <=> ADP + dGTP (R01857, EC 2.7.4.6). Catalysed by nucleoside-diphosphate kinase: ndk.
(5) New starting compound: CDP => dCDP. dCDP + Thioredoxin disulfide + H2O <=> Thioredoxin + CDP (R02024, EC 1.17.4.1). Catalysed by ribonucleoside-diphosphate reductase alpha chain: nrdA, Prubr_57010; ribonucleoside-diphosphate reductase beta chain: nrdB.
(6) dCDP => dCTP. ATP + dCDP <=> ADP + dCTP (R02326, EC 2.7.4.6). Catalysed by nucleoside-diphosphate kinase: ndk.
(7) New starting compound: UDP => dUDP. dUDP + Thioredoxin disulfide + H2O <=> Thioredoxin + UDP (R02018, EC 1.17.4.1). Catalysed by ribonucleoside-diphosphate reductase alpha chain: nrdA, Prubr_57010; ribonucleoside-diphosphate reductase beta chain: nrdB.
(8) dUDP => dUTP. ATP + dUDP <=> ADP + dUTP (R02331, EC 2.7.4.6). Catalysed by nucleoside-diphosphate kinase: ndk.

Reaction sequence 5 (genes listed for only part of it)
(1) AMP => IMP. Reaction R00181. No gene is listed for this step.
(2) IMP => Inosine. IMP + H2O <=> Inosine + Orthophosphate (R01126, EC 3.1.3.5). Catalysed by 5'-nucleotidase: Prubr_20580; 5'-nucleotidase: Prubr_01720; 5'/3'-nucleotidase: surE (Prubr_71010).
(3) From the substrate of step 1: AMP => Adenosine. AMP + H2O <=> Adenosine + Orthophosphate (R00183, EC 3.1.3.5). Catalysed by 5'-nucleotidase: Prubr_20580; 5'-nucleotidase: Prubr_01720; 5'/3'-nucleotidase: surE.
(4) Adenosine => Inosine. Adenosine + H2O <=> Inosine + Ammonia (R01560, EC 3.5.4.4). Catalysed by adenosine deaminase: add1 (Prubr_33630).
(5) Inosine <=> Hypoxanthine. Inosine + Orthophosphate <=> Hypoxanthine + alpha-D-Ribose 1-phosphate (R01863, EC 2.4.2.1). Catalysed by purine-nucleoside phosphorylase: deoD (Prubr_28900).
(6) Hypoxanthine => Xanthine. Reaction R01768 or R01769. No gene is listed for this step.
(7) Xanthine => Urate. Reaction R02103 or R02107. No gene is listed for this step.

Reaction sequence 6 (genes listed for only part of it)
(1) GMP => Guanosine. GMP + H2O <=> Guanosine + Orthophosphate (R01227, EC 3.1.3.5). Catalysed by 5'-nucleotidase: Prubr_20580; 5'-nucleotidase: Prubr_01720; 5'/3'-nucleotidase: surE.
(2) Guanosine <=> Guanine. Guanosine + Orthophosphate <=> Guanine + alpha-D-Ribose 1-phosphate (R02147, EC 2.4.2.1). Catalysed by purine-nucleoside phosphorylase: deoD.
(3) Guanine => Xanthine. Reaction R01676. No gene is listed for this step.
(4) Xanthine => Urate. Reaction R02103 or R02107. No gene is listed for this step.

Further reactions
(S)-Allantoin <=> Allantoate. (S)-Allantoin + H2O <=> Allantoate (R02425, EC 3.5.2.5). Catalysed by allantoinase: Prubr_55110.
D-Ribose 5-phosphate => 5-Phospho-alpha-D-ribose 1-diphosphate. ATP + D-Ribose 5-phosphate <=> AMP + 5-Phospho-alpha-D-ribose 1-diphosphate (R01049, EC 2.7.6.1). Catalysed by ribose-phosphate pyrophosphokinase: prsA (Prubr_33050).
1-(5'-Phosphoribosyl)-5-amino-4-imidazolecarboxamide <=> 5-Amino-4-imidazolecarboxyamide. 1-(5'-Phosphoribosyl)-5-amino-4-imidazolecarboxamide + Diphosphate <=> 5-Amino-4-imidazolecarboxyamide + 5-Phospho-alpha-D-ribose 1-diphosphate (R04378, EC 2.4.2.7). Catalysed by adenine phosphoribosyltransferase: apt_1 (Prubr_24140), apt_2 (Prubr_48630).
Hypoxanthine => IMP. IMP + Diphosphate <=> Hypoxanthine + 5-Phospho-alpha-D-ribose 1-diphosphate (R01132, EC 2.4.2.8). Catalysed by hypoxanthine phosphoribosyltransferase: hpt (Prubr_29790).
Adenine <=> Deoxyadenosine. Deoxyadenosine + Orthophosphate <=> Adenine + 2-Deoxy-D-ribose 1-phosphate (R02557, EC 2.4.2.1). Catalysed by purine-nucleoside phosphorylase: deoD.
dAMP <=> dADP. ATP + dAMP <=> ADP + dADP (R01547, EC 2.7.4.3). Catalysed by adenylate kinase: adk_1, adk_2.
dAMP <=> Deoxyadenosine. dAMP + H2O <=> Deoxyadenosine + Orthophosphate (R02088, EC 3.1.3.5). Catalysed by 5'-nucleotidase: Prubr_20580; 5'-nucleotidase: Prubr_01720; 5'/3'-nucleotidase: surE.
Deoxyadenosine => Deoxyinosine. Deoxyadenosine + H2O <=> Deoxyinosine + Ammonia (R02556, EC 3.5.4.4). Catalysed by adenosine deaminase: add1.
Deoxyinosine <=> Hypoxanthine. Deoxyinosine + Orthophosphate <=> Hypoxanthine + 2-Deoxy-D-ribose 1-phosphate (R02748, EC 2.4.2.1). Catalysed by purine-nucleoside phosphorylase: deoD.
AMP <=> Adenine. AMP + Diphosphate <=> Adenine + 5-Phospho-alpha-D-ribose 1-diphosphate (R00190, EC 2.4.2.7). Catalysed by adenine phosphoribosyltransferase: apt_1, apt_2.
Adenosine <=> AMP. ATP + Adenosine <=> ADP + AMP (R00185, EC 2.7.1.20). Catalysed by adenosine kinase: Prubr_04890.
Adenosine <=> Adenine. Adenosine + Orthophosphate <=> Adenine + alpha-D-Ribose 1-phosphate (R01561, EC 2.4.2.1). Catalysed by purine-nucleoside phosphorylase: deoD.
Xanthine => Xanthosine 5'-phosphate. Xanthosine 5'-phosphate + Diphosphate <=> Xanthine + 5-Phospho-alpha-D-ribose 1-diphosphate (R02142, EC 2.4.2.8). Catalysed by hypoxanthine phosphoribosyltransferase: hpt.
Xanthosine 5'-phosphate => Xanthosine. Xanthosine 5'-phosphate + H2O <=> Xanthosine + Orthophosphate (R02719, EC 3.1.3.5). Catalysed by 5'-nucleotidase: Prubr_20580; 5'-nucleotidase: Prubr_01720; 5'/3'-nucleotidase: surE.
Xanthosine <=> Xanthine. Xanthosine + Orthophosphate <=> Xanthine + alpha-D-Ribose 1-phosphate (R02297, EC 2.4.2.1). Catalysed by purine-nucleoside phosphorylase: deoD.
ADP => P1,P4-Bis(5'-adenosyl)tetraphosphate. ADP + ATP <=> Orthophosphate + P1,P4-Bis(5'-adenosyl)tetraphosphate (R00126, EC 2.7.7.53). Catalysed by ATP adenylyltransferase: Prubr_22820, Prubr_48370.
ATP => 3',5'-Cyclic AMP. ATP <=> 3',5'-Cyclic AMP + Diphosphate (R00089, EC 4.6.1.1). Catalysed by adenylate cyclase: Prubr_18640.
3',5'-Cyclic AMP => AMP. 3',5'-Cyclic AMP + H2O <=> AMP (R00191, EC 3.1.4.53). Catalysed by 3',5'-cyclic-AMP phosphodiesterase: Prubr_51200.
GMP => IMP. IMP + Ammonia + NADP+ <=> GMP + NADPH + H+ (R01134, EC 1.7.1.7). Catalysed by GMP reductase: Prubr_34050.
Guanine => GMP. GMP + Diphosphate <=> Guanine + 5-Phospho-alpha-D-ribose 1-diphosphate (R01229, EC 2.4.2.8). Catalysed by hypoxanthine phosphoribosyltransferase: hpt.
dGTP => dGMP. dGTP + H2O <=> dGMP + Diphosphate (R01855, EC 3.6.1.-). Catalysed by XTP/dITP diphosphohydrolase: Prubr_12210.
dGMP <=> Deoxyguanosine. dGMP + H2O <=> Deoxyguanosine + Orthophosphate (R01968, EC 3.1.3.5). Catalysed by 5'-nucleotidase: Prubr_20580; 5'-nucleotidase: Prubr_01720; 5'/3'-nucleotidase: surE.
dGMP <=> dGDP. ATP + dGMP <=> ADP + dGDP (R02090, EC 2.7.4.8). Catalysed by guanylate kinase: Prubr_16340, Prubr_49050.
N6-Succino-2-amino-2'-deoxyadenylate => dZMP. N6-Succino-2-amino-2'-deoxyadenylate <=> dZMP + Fumarate (R12851, EC 4.3.2.2). Catalysed by adenylosuccinate lyase: Prubr_23430.
dZMP => dZDP. dZMP + ATP <=> dZDP + ADP (R12852, EC 2.7.4.8). Catalysed by guanylate kinase: Prubr_16340, Prubr_49050.
dZDP => dZTP. dZDP + ATP <=> dZTP + ADP (R12853, EC 2.7.4.6). Catalysed by nucleoside-diphosphate kinase: ndk.
Deoxyguanosine <=> Guanine. Deoxyguanosine + Orthophosphate <=> Guanine + 2-Deoxy-D-ribose 1-phosphate (R01969, EC 2.4.2.1). Catalysed by purine-nucleoside phosphorylase: deoD.
dGTP => Deoxyguanosine. dGTP + H2O <=> Deoxyguanosine + Triphosphate (R01856, EC 3.1.5.1). Catalysed by dGTPase: dgt_1 (Prubr_07670), dgt_2 (Prubr_47070).
GTP => Guanosine 3'-diphosphate 5'-triphosphate. ATP + GTP <=> AMP + Guanosine 3'-diphosphate 5'-triphosphate (R00429, EC 2.7.6.5). Catalysed by GTP diphosphokinase / guanosine-3',5'-bis(diphosphate) 3'-diphosphatase: Prubr_04690, relA (Prubr_48640).
Guanosine 3'-diphosphate 5'-triphosphate <=> Guanosine 3',5'-bis(diphosphate). Guanosine 3'-diphosphate 5'-triphosphate + H2O <=> Guanosine 3',5'-bis(diphosphate) + Orthophosphate (R03409, EC 3.6.1.11, 3.6.1.40). Catalysed by exopolyphosphatase / guanosine-5'-triphosphate,3'-diphosphate pyrophosphatase: Prubr_14360, Prubr_31690.
Guanosine 3',5'-bis(diphosphate) <=> GDP. Guanosine 3',5'-bis(diphosphate) + H2O <=> GDP + Diphosphate (R00336, EC 3.1.7.2). Catalysed by GTP diphosphokinase / guanosine-3',5'-bis(diphosphate) 3'-diphosphatase: Prubr_04690, relA.
GTP => 3',5'-Cyclic GMP. GTP <=> 3',5'-Cyclic GMP + Diphosphate (R00434, EC 4.6.1.1). Catalysed by adenylate cyclase: Prubr_18640.
IDP <=> ITP. ATP + IDP <=> ADP + ITP (R00722, EC 2.7.4.6). Catalysed by nucleoside-diphosphate kinase: ndk.
ITP => IMP. ITP + H2O <=> IMP + Diphosphate (R00720, EC 3.6.1.66). Catalysed by XTP/dITP diphosphohydrolase: Prubr_12210.
XTP => Xanthosine 5'-phosphate. XTP + H2O <=> Xanthosine 5'-phosphate + Diphosphate (R02720, EC 3.6.1.66). Catalysed by XTP/dITP diphosphohydrolase: Prubr_12210.
dIDP <=> dITP. ATP + dIDP <=> ADP + dITP (R03530, EC 2.7.4.6). Catalysed by nucleoside-diphosphate kinase: ndk.
dITP => 2'-Deoxyinosine 5'-phosphate. dITP + H2O <=> 2'-Deoxyinosine 5'-phosphate + Diphosphate (R03531, EC 3.6.1.66). Catalysed by XTP/dITP diphosphohydrolase: Prubr_12210.
3'-AMP => Adenosine. 3'-AMP + H2O <=> Adenosine + Orthophosphate (R01562, EC 3.1.3.6). Catalysed by 5'/3'-nucleotidase: surE.
Guanosine 3'-phosphate => Guanosine. Guanosine 3'-phosphate + H2O <=> Guanosine + Orthophosphate (R02148, EC 3.1.3.6). Catalysed by 5'/3'-nucleotidase: surE.
Sulfate => Adenylyl sulfate. ATP + Sulfate <=> Diphosphate + Adenylyl sulfate (R00529, EC 2.7.7.4). Catalysed by sulfate adenylyltransferase subunit 1: Prubr_33110; sulfate adenylyltransferase subunit 2: Prubr_33100; sulfate adenylyltransferase: sopT (Prubr_14570).
Adenylyl sulfate => P1,P4-Bis(5'-adenosyl)tetraphosphate. Adenylyl sulfate + ATP <=> Sulfate + P1,P4-Bis(5'-adenosyl)tetraphosphate (R01618, EC 2.7.7.53). Catalysed by ATP adenylyltransferase: Prubr_22820, Prubr_48370.

Compounds on the reference map, across all species
ATP; ADP; CO2; Ammonia; AMP; GDP; Glycine; DNA; GTP; RNA; Glyoxylate; 3'-Phosphoadenylyl sulfate; Adenosine 3',5'-bisphosphate; Sulfate; L-Glutamine; ITP; Urea; IDP; D-Ribose 5-phosphate; 5-Phospho-alpha-D-ribose 1-diphosphate; IMP; dATP; GMP; Adenine; Carbamoyl phosphate; dADP; Oxalate; Adenosine; Adenylyl sulfate; Guanine; Hypoxanthine; dGTP; HCO3-; Inosine; ADP-ribose; Deoxyguanosine; dAMP; dGDP; dGMP; Urate; Xanthine; Guanosine; Allantoate; Deoxyadenosine; 3',5'-Cyclic AMP; (S)-Ureidoglycolate; alpha-D-Ribose 1-phosphate; Xanthosine 5'-phosphate; XTP; Oxalureate; 3',5'-Cyclic GMP; Guanosine 3',5'-bis(diphosphate); P1,P4-Bis(5'-adenosyl)tetraphosphate; P1,P4-Bis(5'-guanosyl) tetraphosphate; dIDP; dITP; 3'-AMP; Oxamate; Xanthosine; (S)-Ureidoglycine; (R)(-)-Allantoin; (S)-Allantoin; 2',3'-Cyclic AMP; N-Formiminoglycine; 5-Phosphoribosylamine; Aminoimidazole ribotide; Adenosine tetraphosphate; Inosine 5'-tetraphosphate; N6-(1,2-Dicarboxyethyl)-AMP; 5'-Phosphoribosylglycinamide; 5-Amino-4-imidazolecarboxyamide; 5'-Phosphoribosyl-N-formylglycinamide; P1,P4-Bis(5'-xanthosyl) tetraphosphate; Guanosine 3'-diphosphate 5'-triphosphate; 2-(Formamido)-N1-(5'-phosphoribosyl)acetamidine; 1-(5'-Phosphoribosyl)-5-amino-4-imidazolecarboxamide; 1-(5'-Phosphoribosyl)-5-formamido-4-imidazolecarboxamide; 1-(5-Phospho-D-ribosyl)-5-amino-4-imidazolecarboxylate; 1-(5'-Phosphoribosyl)-5-amino-4-(N-succinocarboxamide)-imidazole; 5-Aminoimidazole; Deoxyinosine; Urate-3-ribonucleoside; 5-Ureido-4-imidazole carboxylate; 5-Amino-4-imidazole carboxylate; Acetyl adenylate; Guanosine 3'-phosphate; 2',3'-Cyclic GMP; Imidazolone; 2'-Deoxyinosine 5'-phosphate; P1,P3-Bis(5'-adenosyl) triphosphate; 5'-Benzoylphosphoadenosine; 5'-Butyrylphosphoinosine; 5-Hydroxyisourate; 5-Hydroxy-2-oxo-4-ureido-2,5-dihydro-1H-imidazole-5-carboxylate; 5-Carboxyamino-1-(5-phospho-D-ribosyl)imidazole; N6-Succino-2-amino-2'-deoxyadenylate; dZMP; dZDP; dZTP; 8-Hydroxyadenine; 2,8-Dihydroxyadenine

Name of this pathway: Purine metabolism - Polymorphospora rubra
KEGG pathway pry00230
Class: Metabolism > Nucleotide metabolism

Modules complete in this genome
De novo purine biosynthesis, PRPP + glutamine => IMP (M00048)
Adenine ribonucleotide biosynthesis, IMP => ADP,ATP (M00049)
Guanine ribonucleotide biosynthesis, IMP => GDP,GTP (M00050)
Deoxyribonucleotide biosynthesis, ADP/GDP/CDP/UDP => dATP/dGTP/dCTP/dUTP (M00053)
PRPP biosynthesis, ribose-5P => PRPP (M00005)

Related pathways
Pentose phosphate pathway; Arginine biosynthesis; Alanine, aspartate and glutamate metabolism; Glycine, serine and threonine metabolism; Histidine metabolism; Glyoxylate and dicarboxylate metabolism; Thiamine metabolism; Riboflavin metabolism; Folate biosynthesis
